Pathway: Lysine degradation - Lautropia mirabilis
KEGG pathway lmir00310
Organism: Lautropia mirabilis (Prokaryotes > Bacteria > Betaproteobacteria > Lautropia)
Projected from a reference pathway through KEGG orthologs, so not all of it need apply to this organism.
Only part of this genome's gene assignments is listed here.
Class: Metabolism > Amino acid metabolism

Reactions:
* 5-Oxopentanoate <=> Glutarate. 5-Oxopentanoate + NAD+ + H2O <=> Glutarate + NADH + H+ (R02401, EC 1.2.1.20). Catalysed by succinate-semialdehyde dehydrogenase / glutarate-semialdehyde dehydrogenase: gabD (NCTC12852_00232), gabD1 (NCTC12852_01895).
* Glutarate => Glutaryl-CoA. Glutarate + Succinyl-CoA <=> Glutaryl-CoA + Succinate (R13035, EC 2.8.3.-). Catalysed by glutaryl-CoA transferase: frc (NCTC12852_02265).
* Glutaryl-CoA => Crotonoyl-CoA. Glutaryl-CoA + Electron-transferring flavoprotein <=> Crotonoyl-CoA + Reduced electron-transferring flavoprotein + CO2 (R02488, EC 1.3.8.6). Catalysed by glutaryl-CoA dehydrogenase: NCTC12852_02266.
* Crotonoyl-CoA => (S)-3-Hydroxybutanoyl-CoA. (S)-3-Hydroxybutanoyl-CoA <=> Crotonoyl-CoA + H2O (R03026, EC 4.2.1.17). Catalysed by enoyl-CoA hydratase: echA8_1 (NCTC12852_00010).
* Acetoacetyl-CoA => Acetyl-CoA. 2 Acetyl-CoA <=> CoA + Acetoacetyl-CoA (R00238, EC 2.3.1.9). Catalysed by acetyl-CoA C-acetyltransferase: thlA (NCTC12852_00396), NCTC12852_01561.
* D-Lysine <=> 6-Amino-2-oxohexanoate (R13034). Catalysed by D-lysine oxidase: thiO (NCTC12852_00233).
* [Dihydrolipoyllysine-residue succinyltransferase] S-glutaryldihydrolipoyllysine => Glutaryl-CoA. Glutaryl-CoA + Enzyme N6-(dihydrolipoyl)lysine <=> CoA + [Dihydrolipoyllysine-residue succinyltransferase] S-glutaryldihydrolipoyllysine (R02571, EC 2.3.1.61). Catalysed by 2-oxoglutarate dehydrogenase E2 component (dihydrolipoamide succinyltransferase): sucB (NCTC12852_01821).
* Enzyme N6-(dihydrolipoyl)lysine => Enzyme N6-(lipoyl)lysine. Enzyme N6-(dihydrolipoyl)lysine + NAD+ <=> Enzyme N6-(lipoyl)lysine + NADH + H+ (R07618, EC 1.8.1.4). Catalysed by dihydrolipoyl dehydrogenase: lpdA (NCTC12852_01582), lpdG (NCTC12852_01822).
* D-Lysine <=> 6-Amino-2-oxohexanoate. D-Lysine + 2-Oxo acid <=> 6-Amino-2-oxohexanoate + D-Amino acid (R02851, EC 2.6.1.21). Catalysed by D-alanine transaminase: dat (NCTC12852_00632).
